Pathway: Arginine and proline metabolism - Limimaricola variabilis
KEGG pathway lvr00330
Organism: Limimaricola variabilis (Prokaryotes > Bacteria > Alphaproteobacteria > Limimaricola)
The steps and any description are KEGG's general ones. This genome's genes are matched to them by orthology.
Class: Metabolism > Amino acid metabolism

## Proline biosynthesis, glutamate => proline (module M00015, complete in this genome)
Step 1: L-Glutamate => L-Glutamyl 5-phosphate. ATP + L-Glutamate <=> ADP + L-Glutamyl 5-phosphate (R00239, EC 2.7.2.11). Catalysed by glutamate 5-kinase: proB (T8T21_04815).
Step 2: L-Glutamyl 5-phosphate => L-Glutamate 5-semialdehyde. L-Glutamate 5-semialdehyde + Orthophosphate + NADP+ <=> L-Glutamyl 5-phosphate + NADPH + H+ (R03313, EC 1.2.1.41). Catalysed by glutamate-5-semialdehyde dehydrogenase: T8T21_04810.
Step 3: L-Glutamate 5-semialdehyde <=> (S)-1-Pyrroline-5-carboxylate. L-Glutamate 5-semialdehyde <=> (S)-1-Pyrroline-5-carboxylate + H2O (R03314). Non-enzymatic.
Step 4: (S)-1-Pyrroline-5-carboxylate <=> L-Proline. L-Proline + NADP+ <=> (S)-1-Pyrroline-5-carboxylate + NADPH + H+ (R01251, EC 1.5.1.2). Catalysed by pyrroline-5-carboxylate reductase: proC (T8T21_15560).

## Polyamine biosynthesis, arginine => ornithine => putrescine (module M00134, complete in this genome)
Step 1: L-Arginine => L-Ornithine. L-Arginine + H2O <=> L-Ornithine + Urea (R00551, EC 3.5.3.1). Catalysed by arginase: rocF (T8T21_04515).
Step 2: L-Ornithine => Putrescine. L-Ornithine <=> Putrescine + CO2 (R00670, EC 4.1.1.17). Catalysed by ornithine decarboxylase: T8T21_07620, T8T21_06465.

## Proline degradation, proline => glutamate (module M00970, complete in this genome)
Step 1: L-Proline => (S)-1-Pyrroline-5-carboxylate. L-Proline + Quinone <=> (S)-1-Pyrroline-5-carboxylate + Hydroquinone (R01253, EC 1.5.5.2). Catalysed by RHH-type transcriptional regulator, proline utilization regulon repressor / proline dehydrogenase / delta 1-pyrroline-5-carboxylate dehydrogenase: putA (T8T21_14290).
Step 2: (S)-1-Pyrroline-5-carboxylate <=> L-Glutamate 5-semialdehyde. L-Glutamate 5-semialdehyde <=> (S)-1-Pyrroline-5-carboxylate + H2O (R03314). Non-enzymatic.
Step 3: L-Glutamate 5-semialdehyde => L-Glutamate. L-Glutamate 5-semialdehyde + NADP+ + H2O <=> L-Glutamate + NADPH + H+ (R13148, EC 1.2.1.88). Catalysed by RHH-type transcriptional regulator, proline utilization regulon repressor / proline dehydrogenase / delta 1-pyrroline-5-carboxylate dehydrogenase: putA.

## Polyamine biosynthesis, arginine => agmatine => putrescine => spermidine (module M00133, partly present)
Step 1: L-Arginine => Agmatine. L-Arginine <=> Agmatine + CO2 (R00566, EC 4.1.1.19). Catalysed by arginine decarboxylase: T8T21_09960.
Step 2: Agmatine => Putrescine. Agmatine + H2O <=> Putrescine + Urea (R01157, EC 3.5.3.11). Catalysed by agmatinase: T8T21_16550.
Step 3: New starting compound: S-Adenosyl-L-methionine => S-Adenosylmethioninamine. Reaction R00178. No gene is listed for this step.
Step 4: S-Adenosylmethioninamine + Putrescine => Spermidine. Reaction R01920. No gene is listed for this step.

## Further reactions
N4-Acetylaminobutanal => 4-Acetamidobutanoate. N4-Acetylaminobutanal + NAD+ + H2O <=> 4-Acetamidobutanoate + NADH + H+ (R05050, EC 1.2.1.3). Catalysed by aldehyde dehydrogenase (NAD+): T8T21_12220, T8T21_14180, T8T21_02615.
gamma-L-Glutamylputrescine => gamma-Glutamyl-gamma-aminobutyraldehyde. gamma-L-Glutamylputrescine + H2O + Oxygen <=> gamma-Glutamyl-gamma-aminobutyraldehyde + Ammonia + Hydrogen peroxide (R07415, EC 1.4.3.-). Catalysed by gamma-glutamylputrescine oxidase: T8T21_08860.
(S)-1-Pyrroline-5-carboxylate <=> L-Proline. L-Proline + NAD+ <=> (S)-1-Pyrroline-5-carboxylate + NADH + H+ (R01248, EC 1.5.1.2). Catalysed by pyrroline-5-carboxylate reductase: proC.
4-Guanidinobutanoate <=> 4-Aminobutanoate. 4-Guanidinobutanoate + H2O <=> 4-Aminobutanoate + Urea (R01990, EC 3.5.3.7). Catalysed by guanidinobutyrase: speB (T8T21_15425).
L-Arginine => 5-Guanidino-2-oxopentanoate. L-Arginine + Pyruvate <=> 5-Guanidino-2-oxopentanoate + L-Alanine (R08197, EC 2.6.1.84). Catalysed by arginine:pyruvate transaminase: T8T21_05155.
5-Guanidino-2-oxopentanoate => 4-Guanidinobutanal. 5-Guanidino-2-oxopentanoate <=> 4-Guanidinobutanal + CO2 (R03178, EC 4.1.1.75). Catalysed by 5-guanidino-2-oxopentanoate decarboxylase: T8T21_07515.
4-Aminobutyraldehyde => 4-Aminobutanoate. 4-Aminobutyraldehyde + NADP+ + H2O <=> 4-Aminobutanoate + NADPH + H+ (R01986, EC 1.2.1.3). Catalysed by aldehyde dehydrogenase (NAD+): T8T21_12220, T8T21_14180, T8T21_02615.
4-Aminobutyraldehyde => 4-Aminobutanoate. 4-Aminobutyraldehyde + NAD+ + H2O <=> 4-Aminobutanoate + NADH + H+ (R02549, EC 1.2.1.3). Catalysed by aldehyde dehydrogenase (NAD+): T8T21_12220, T8T21_14180, T8T21_02615.
Carboxyspermidine => Spermidine. Carboxyspermidine <=> Spermidine + CO2 (R09081, EC 4.1.1.96). Catalysed by carboxynorspermidine decarboxylase: T8T21_01820.
Creatine => Urea + Sarcosine. Creatine + H2O <=> Sarcosine + Urea (R01566, EC 3.5.3.3). Catalysed by creatinase: T8T21_19045.
L-Glutamate 5-semialdehyde => L-Glutamate. L-Glutamate 5-semialdehyde + NAD+ + H2O <=> L-Glutamate + NADH + H+ (R00245, EC 1.2.1.88). Catalysed by RHH-type transcriptional regulator, proline utilization regulon repressor / proline dehydrogenase / delta 1-pyrroline-5-carboxylate dehydrogenase: putA.
(S)-1-Pyrroline-5-carboxylate => L-Glutamate. (S)-1-Pyrroline-5-carboxylate + NAD+ + 2 H2O <=> L-Glutamate + NADH + H+ (R00707, EC 1.2.1.88). Catalysed by RHH-type transcriptional regulator, proline utilization regulon repressor / proline dehydrogenase / delta 1-pyrroline-5-carboxylate dehydrogenase: putA.
L-1-Pyrroline-3-hydroxy-5-carboxylate => Hydroxyproline. Hydroxyproline + NAD+ <=> L-1-Pyrroline-3-hydroxy-5-carboxylate + NADH + H+ (R03291, EC 1.5.1.2). Catalysed by pyrroline-5-carboxylate reductase: proC.
L-1-Pyrroline-3-hydroxy-5-carboxylate => Hydroxyproline. Hydroxyproline + NADP+ <=> L-1-Pyrroline-3-hydroxy-5-carboxylate + NADPH + H+ (R03293, EC 1.5.1.2). Catalysed by pyrroline-5-carboxylate reductase: proC.
L-4-Hydroxyglutamate semialdehyde => L-erythro-4-Hydroxyglutamate. L-erythro-4-Hydroxyglutamate + NADH + H+ <=> L-4-Hydroxyglutamate semialdehyde + NAD+ + H2O (R05051, EC 1.2.1.88). Catalysed by RHH-type transcriptional regulator, proline utilization regulon repressor / proline dehydrogenase / delta 1-pyrroline-5-carboxylate dehydrogenase: putA.
L-erythro-4-Hydroxyglutamate => (4R)-4-Hydroxy-2-oxoglutarate. L-erythro-4-Hydroxyglutamate + 2-Oxoglutarate <=> (4R)-4-Hydroxy-2-oxoglutarate + L-Glutamate (R05052, EC 2.6.1.1). Catalysed by aspartate aminotransferase: T8T21_07710; aspartate aminotransferase: T8T21_06905.
L-erythro-4-Hydroxyglutamate => (4R)-4-Hydroxy-2-oxoglutarate. D-Aspartate + (4R)-4-Hydroxy-2-oxoglutarate <=> Oxaloacetate + L-erythro-4-Hydroxyglutamate (R05053, EC 2.6.1.21). Catalysed by D-alanine transaminase: T8T21_13190.
L-1-Pyrroline-3-hydroxy-5-carboxylate => L-erythro-4-Hydroxyglutamate. L-1-Pyrroline-3-hydroxy-5-carboxylate + NAD+ + 2 H2O <=> L-erythro-4-Hydroxyglutamate + NADH + H+ (R04444, EC 1.2.1.88). Catalysed by RHH-type transcriptional regulator, proline utilization regulon repressor / proline dehydrogenase / delta 1-pyrroline-5-carboxylate dehydrogenase: putA.
L-1-Pyrroline-3-hydroxy-5-carboxylate => L-erythro-4-Hydroxyglutamate. L-1-Pyrroline-3-hydroxy-5-carboxylate + NADP+ + 2 H2O <=> L-erythro-4-Hydroxyglutamate + NADPH + H+ (R04445, EC 1.2.1.88). Catalysed by RHH-type transcriptional regulator, proline utilization regulon repressor / proline dehydrogenase / delta 1-pyrroline-5-carboxylate dehydrogenase: putA.
L-Ornithine <=> L-Proline. L-Ornithine <=> L-Proline + Ammonia (R00671, EC 4.3.1.12). Catalysed by ornithine cyclodeaminase: T8T21_19325.
Peptide => L-Proline. Peptide + H2O <=> L-Proline + Peptide (R00135, EC 3.4.11.5). Catalysed by proline iminopeptidase: pip (T8T21_10980), T8T21_02290.
Carboxynorspermidine => Norspermidine. Carboxynorspermidine <=> Norspermidine + CO2 (R09082, EC 4.1.1.96). Catalysed by carboxynorspermidine decarboxylase: T8T21_01820.

## Modules complete in this genome
Polyamine biosynthesis, arginine => ornithine => putrescine (M00134)
Proline biosynthesis, glutamate => proline (M00015)
Proline degradation, proline => glutamate (M00970)
